A KEGG organism pathway
Organism: Psychrobacillus psychrodurans (Prokaryotes > Bacteria > Bacilli > Psychrobacillus)
Genes are placed on KEGG's reference pathway by orthology. The organism may not use every step.

Interactions and regulation (reference wiring, genes placed by orthology):
* ACQCPR_11470 [iscS]/ACQCPR_12400 [iscS] activates ACQCPR_08065 [TST].
* ACQCPR_11470 [iscS]/ACQCPR_12400 [iscS] activates ACQCPR_10230 [tusA].
* moaD binds ACQCPR_08245 [moeB].
* moaD activates ACQCPR_08270 [MOCS2B].
* ACQCPR_11470 [iscS]/ACQCPR_12400 [iscS] activates ACQCPR_08245 [moeB].
* ACQCPR_11470 [iscS]/ACQCPR_12400 [iscS] activates thiI.

Genes:
* ACQCPR_11470: cysteine desulfurase family protein [K04487; EC 2.8.1.7]
* ACQCPR_12400: cysteine desulfurase family protein [K04487; EC 2.8.1.7]
* ACQCPR_08065: sulfurtransferase [K01011; EC 2.8.1.1, 2.8.1.2]
* ACQCPR_10230: sulfurtransferase TusA family protein [K04085; EC 2.8.1.-]
* mnmA (ACQCPR_11465): (GenBank) tRNA 2-thiouridine(34) synthase MnmA [K00566; EC 2.8.1.13]
* ACQCPR_08270: molybdenum cofactor biosynthesis protein MoaE [K03635; EC 2.8.1.12]
* moaA (ACQCPR_08285): (GenBank) GTP 3',8-cyclase MoaA [K03639; EC 4.1.99.22]
* moaD (ACQCPR_08275): (GenBank) molybdopterin converting factor subunit 1 [K03636]
* ACQCPR_08245: ThiF family adenylyltransferase [K21029; EC 2.7.7.80]
* moaC (ACQCPR_08255): (GenBank) cyclic pyranopterin monophosphate synthase MoaC [K03637; EC 4.6.1.17]
* ACQCPR_08250: MogA/MoaB family molybdenum cofactor biosynthesis protein [K03638; EC 2.7.7.75]
* thiI (ACQCPR_12395): (GenBank) tRNA uracil 4-sulfurtransferase ThiI [K03151; EC 2.8.1.4]

Name of this pathway: Sulfur relay system - Psychrobacillus psychrodurans
KEGG pathway ppsn04122
Class: Genetic Information Processing > Folding, sorting and degradation

Ubiquitin and ubiquitin-like proteins (Ubls) are signalling messengers that control many cellular functions, such as cell proliferation, apoptosis, and DNA repair. It is suggested that Ub-protein modification evolved from prokaryotic sulfurtransfer systems. Molybdenum cofactor (Moco) and thiamin are sulfur-containing cofactors whose biosynthesis includes a key sulfur transfer step that uses unique sulfur carrier proteins, MoaD and ThiS. Ubiquitin, MoaD, and ThiS are all structurally related proteins whose C-termini are activated through adenylation by homologous E1-like enzymes. s2T biosynthesis may share similar chemistry with Moco and thiamin synthesis. In Saccharomyces cerevisiae, Urm1 and Uba4 function as part of a ubl protein conjugation system, though they have sequence homology to bacterial sulfur-transfer enzymes and the ability to function in sulfur transfer.
